Dopamine biosynthesis in Nesidiocoris tenuis

Class: Catecholamine biosynthesis. Proteins placed by automatic annotation (unreviewed entries).

Other members. Genes: NTEN_LOCUS13287 (A0A6H5GXI8)
